# Ubiquinone and other terpenoid-quinone biosynthesis - Maridesulfovibrio hydrothermalis
KEGG pathway dhy00130
Organism: Maridesulfovibrio hydrothermalis (Prokaryotes > Bacteria > Thermodesulfobacteriota > Maridesulfovibrio)
Projected from a reference pathway through KEGG orthologs, so not all of it need apply to this organism.
Only part of this genome's gene assignments is listed here.
Class: Metabolism > Metabolism of cofactors and vitamins

## Menaquinone biosynthesis, futalosine pathway (module M00930, complete in this genome)
Step 1: Chorismate => 3-[(1-Carboxyvinyl)oxy]benzoate. Chorismate <=> 3-[(1-Carboxyvinyl)oxy]benzoate + H2O (R10666, EC 4.2.1.151). Catalysed by chorismate dehydratase: DESAM_22967.
Step 2: 3-[(1-Carboxyvinyl)oxy]benzoate => 6-Amino-6-deoxyfutalosine. S-Adenosyl-L-methionine + 3-[(1-Carboxyvinyl)oxy]benzoate + H2O <=> 6-Amino-6-deoxyfutalosine + L-Methionine + HCO3- (R10667, EC 2.5.1.120). Catalysed by aminodeoxyfutalosine synthase: DESAM_22965.
Step 3: 6-Amino-6-deoxyfutalosine => Futalosine. 6-Amino-6-deoxyfutalosine + H2O <=> Futalosine + Ammonia (R10695, EC 3.5.4.40). Catalysed by aminodeoxyfutalosine deaminase: DESAM_20709.
Step 4: Futalosine => Dehypoxanthine futalosine. Futalosine + H2O <=> Dehypoxanthine futalosine + Hypoxanthine (R08587, EC 3.2.2.26). Catalysed by futalosine hydrolase: DESAM_20138.
Step 5: Dehypoxanthine futalosine => Cyclic dehypoxanthine futalosine. Dehypoxanthine futalosine + S-Adenosyl-L-methionine <=> Cyclic dehypoxanthine futalosine + 5'-Deoxyadenosine + L-Methionine (R08588, EC 1.21.98.1). Catalysed by cyclic dehypoxanthinyl futalosine synthase: cofH (DESAM_22966).
Step 6: Cyclic dehypoxanthine futalosine => 1,4-Dihydroxy-6-naphthoate. Cyclic dehypoxanthine futalosine <=> 1,4-Dihydroxy-6-naphthoate + Glycerone (R08589, EC 4.1.99.29). Catalysed by 5,8-dihydroxy-2-naphthoate synthase: DESAM_22964.

## Further reactions
4-Hydroxybenzoate + all-trans-Polyprenyl diphosphate => 4-Hydroxy-3-polyprenylbenzoate. all-trans-Polyprenyl diphosphate + 4-Hydroxybenzoate <=> 4-Hydroxy-3-polyprenylbenzoate + Diphosphate (R05000, EC 2.5.1.39). Catalysed by 4-hydroxybenzoate polyprenyltransferase: DESAM_21074.
2-Methoxy-6-all-trans-polyprenyl-1,4-benzoquinol => 5-Methoxy-2-methyl-3-(all-trans-polyprenyl)benzene-1,4-diol. S-Adenosyl-L-methionine + 2-Methoxy-6-all-trans-polyprenyl-1,4-benzoquinol <=> S-Adenosyl-L-homocysteine + 5-Methoxy-2-methyl-3-(all-trans-polyprenyl)benzene-1,4-diol (R09737, EC 2.1.1.201). Catalysed by demethylmenaquinone methyltransferase / 2-methoxy-6-polyprenyl-1,4-benzoquinol methylase: DESAM_20141.
Demethylmenaquinol => Menaquinol. Demethylmenaquinol + S-Adenosyl-L-methionine <=> Menaquinol + S-Adenosyl-L-homocysteine (R09736, EC 2.1.1.163). Catalysed by demethylmenaquinone methyltransferase / 2-methoxy-6-polyprenyl-1,4-benzoquinol methylase: DESAM_20141.
4-Hydroxy-3-polyprenylbenzoate => 2-Polyprenylphenol. 2-Polyprenylphenol + CO2 <=> 4-Hydroxy-3-polyprenylbenzoate (R04985, EC 4.1.1.98). Catalysed by 4-hydroxy-3-polyprenylbenzoate decarboxylase: DESAM_21955; flavin prenyltransferase: DESAM_22234.
2-Polyprenyl-6-methoxy-1,4-benzoquinone + S-Adenosyl-L-methionine <=> 2-Polyprenyl-3-methyl-6-methoxy-1,4-benzoquinone + S-Adenosyl-L-homocysteine (R08774). Catalysed by demethylmenaquinone methyltransferase / 2-methoxy-6-polyprenyl-1,4-benzoquinol methylase: DESAM_20141.

## Modules complete in this genome
Menaquinone biosynthesis, futalosine pathway (M00930)
